Pathway: Nicotinate and nicotinamide metabolism - Streptococcus iniae ISNO
KEGG pathway sio00760
Organism: Streptococcus iniae ISNO (Prokaryotes > Bacteria > Bacilli > Streptococcus)
The steps and any description are KEGG's general ones. This genome's genes are matched to them by orthology.
Class: Metabolism > Metabolism of cofactors and vitamins

[Reactions]
  Nicotinate D-ribonucleotide <=> Deamino-NAD+. ATP + Nicotinate D-ribonucleotide <=> Diphosphate + Deamino-NAD+ (R03005, EC 2.7.7.18). Catalysed by nicotinate-nucleotide adenylyltransferase: nadD (DW64_07600).
  Deamino-NAD+ => NAD+. ATP + Deamino-NAD+ + Ammonia <=> AMP + Diphosphate + NAD+ (R00189, EC 6.3.1.5). Catalysed by NAD+ synthase: DW64_07805.
  Succinate semialdehyde => Succinate. Succinate semialdehyde + NAD+ + H2O <=> Succinate + NADH + H+ (R00713, EC 1.2.1.16). Catalysed by succinate-semialdehyde dehydrogenase / glutarate-semialdehyde dehydrogenase: DW64_03945.
  Succinate semialdehyde => Succinate. Succinate semialdehyde + NADP+ + H2O <=> Succinate + NADPH + H+ (R00714, EC 1.2.1.16, 1.2.1.79). Catalysed by succinate-semialdehyde dehydrogenase / glutarate-semialdehyde dehydrogenase: DW64_03945.
  Nicotinate D-ribonucleoside <=> Nicotinate. Nicotinate D-ribonucleoside + Orthophosphate <=> Nicotinate + alpha-D-Ribose 1-phosphate + H+ (R02295, EC 2.4.2.1). Catalysed by purine-nucleoside phosphorylase: DW64_03985; purine-nucleoside phosphorylase: DW64_03990.
  Deamino-NAD+ => Nicotinate D-ribonucleotide. Deamino-NAD+ + H2O <=> AMP + Nicotinate D-ribonucleotide (R03004, EC 3.6.1.22). Catalysed by NAD+ diphosphatase: DW64_10025.
  NAD+ => Nicotinamide D-ribonucleotide. NAD+ + H2O <=> AMP + Nicotinamide D-ribonucleotide (R00103, EC 3.6.1.22). Catalysed by NAD+ diphosphatase: DW64_10025.
  Nicotinamide D-ribonucleotide <=> NAD+. ATP + Nicotinamide D-ribonucleotide <=> Diphosphate + NAD+ (R00137, EC 2.7.7.18). Catalysed by nicotinate-nucleotide adenylyltransferase: nadD.
  NAD+ => NADP+. ATP + NAD+ <=> ADP + NADP+ (R00104, EC 2.7.1.23). Catalysed by NAD+ kinase: DW64_05020.
  Nicotinamide-beta-riboside <=> Nicotinamide. Nicotinamide-beta-riboside + Orthophosphate <=> Nicotinamide + alpha-D-Ribose 1-phosphate (R02294, EC 2.4.2.1). Catalysed by purine-nucleoside phosphorylase: DW64_03985; purine-nucleoside phosphorylase: DW64_03990.
